EMBL GEMs Streptomyces thermolilacinus SPC6: Fatty acid activation
Organism: Streptomyces thermolilacinus SPC6
3 reactions and 3 genes.
The model file names no subsystems; reactions are grouped by the subsystem or pathway that their identifiers have in BiGG, VMH, KEGG or MetaCyc, so a group may be only a fragment of its pathway.

1. Fatty acid  CoA ligase  hexadecanoate, EC 6.2.1.3
   ATP + CoA + Hexadecanoate (n-C16:0) -> AMP + Palmitoyl-CoA (n-C16:0CoA) + Diphosphate  (cytosol)
   Genes: WP_023588775.1 or WP_023588854.1 or WP_023590682.1

2. Fatty acid  CoA ligase  hexadecenoate
   ATP + CoA + Hexadecenoate (n-C16:1) -> AMP + Hexadecenoyl-CoA (n-C16:1CoA) + Diphosphate  (cytosol)
   Genes: WP_023588854.1 or WP_023590682.1

3. Fatty acid  CoA ligase  octadecenoate
   ATP + CoA + Octadecenoate (n-C18:1) -> AMP + Octadecenoyl-CoA (n-C18:1CoA) + Diphosphate  (cytosol)
   Genes: WP_023588854.1 or WP_023590682.1

Genes: WP_023588775.1, WP_023588854.1, WP_023590682.1